Peptidyl-diphthamide biosynthesis in Botrytis porri

Class: Protein modification. Proteins placed by automatic annotation (unreviewed entries).

Member: 2-(3-amino-3-carboxypropyl)histidine synthase (EC 2.5.1.108). Genes: BPOR_0008g00550 (A0A4Z1L623)
  L-histidyl-[translation elongation factor 2] + S-adenosyl-L-methionine = 2-[(3S)-amino-3-carboxypropyl]-L-histidyl-[translation elongation factor 2] + S-methyl-5'-thioadenosine + H(+) [RHEA:36783]
Member: diphthine methyl ester synthase (EC 2.1.1.314). Genes: BPOR_0817g00040 (A0A4Z1K8S6)
  2-[(3S)-amino-3-carboxypropyl]-L-histidyl-[translation elongation factor 2] + 4 S-adenosyl-L-methionine = diphthine methyl ester-[translation elongation factor 2] + 4 S-adenosyl-L-homocysteine + 3 H(+) [RHEA:42652]
Member. Genes: BPOR_0005g00190 (A0A4Z1L640)
  [3Fe-4S](1+)-[protein] + Fe(2+)-[Dph3] = [3Fe-4S](0)-[protein] + Fe(3+)-[Dph3] [RHEA:71235]
  2 [3Fe-4S](0)-[protein] + 2 Fe(2+)-[Dph3] + NADH = 2 [4Fe-4S](1+)-[protein] + 2 [Dph3] + NAD(+) + H(+) [RHEA:71239]
Other members. Genes: BPOR_0568g00050 (A0A4Z1KCS2), BPOR_0375g00070 (A0A4Z1KJB0)
